# D-Amino acid metabolism - Chitinimonas koreensis
KEGG pathway cks00470
Organism: Chitinimonas koreensis (Prokaryotes > Bacteria > Betaproteobacteria > Chitinimonas)
Genes are placed on KEGG's reference pathway by orthology. The organism may not use every step.
Class: Metabolism > Metabolism of other amino acids

[Hydroxyproline degradation, trans-4-hydroxy-L-proline => 2-oxoglutarate (module M00948, complete in this genome)]
Step 1: Hydroxyproline <=> cis-4-Hydroxy-D-proline (R03296, EC 5.1.1.8). Catalysed by 4-hydroxyproline epimerase: H9L41_09385.
Step 2: cis-4-Hydroxy-D-proline => 1-Pyrroline-4-hydroxy-2-carboxylate. cis-4-Hydroxy-D-proline + Acceptor <=> 1-Pyrroline-4-hydroxy-2-carboxylate + Reduced acceptor (R11428, EC 1.5.99.-). Catalysed by D-hydroxyproline dehydrogenase subunit beta: H9L41_09380; D-hydroxyproline dehydrogenase subunit alpha: H9L41_09370; D-hydroxyproline dehydrogenase subunit gamma: H9L41_09375.
Step 3: 1-Pyrroline-4-hydroxy-2-carboxylate => 2,5-Dioxopentanoate. 1-Pyrroline-4-hydroxy-2-carboxylate + H2O <=> 2,5-Dioxopentanoate + Ammonia (R02280, EC 3.5.4.22). Catalysed by 1-pyrroline-4-hydroxy-2-carboxylate deaminase: H9L41_09365.
Step 4: 2,5-Dioxopentanoate => 2-Oxoglutarate. 2,5-Dioxopentanoate + NADP+ + H2O <=> 2-Oxoglutarate + NADPH + H+ (R00264, EC 1.2.1.26). Catalysed by 2,5-dioxopentanoate dehydrogenase: H9L41_09360.

[Further reactions]
D-Ornithine <=> 5-Amino-2-oxopentanoic acid. D-Ornithine + 2-Oxo acid <=> 5-Amino-2-oxopentanoic acid + D-Amino acid (R02459, EC 2.6.1.21). Catalysed by D-alanine transaminase: H9L41_04485.
D-Arginine <=> 5-Guanidino-2-oxopentanoate. D-Arginine + 2-Oxo acid <=> 5-Guanidino-2-oxopentanoate + D-Amino acid (R02924, EC 2.6.1.21). Catalysed by D-alanine transaminase: H9L41_04485.
L-Alanine <=> D-Alanine (R00401, EC 5.1.1.1). Catalysed by alanine racemase: alr (H9L41_12210).
D-Alanine <=> Pyruvate. D-Alanine + 2-Oxoglutarate <=> Pyruvate + D-Glutamate (R01148, EC 2.6.1.21). Catalysed by D-alanine transaminase: H9L41_04485.
D-Alanine => D-Alanyl-D-alanine. ATP + 2 D-Alanine <=> ADP + Orthophosphate + D-Alanyl-D-alanine (R01150, EC 6.3.2.4). Catalysed by D-alanine-D-alanine ligase: H9L41_08095.
D-Alanine <=> Pyruvate. D-Amino acid + Pyruvate <=> 2-Oxo acid + D-Alanine (R01344, EC 2.6.1.21). Catalysed by D-alanine transaminase: H9L41_04485.
D-Alanine => O-D-Alanyl-poly(ribitol phosphate). ATP + D-Alanine + Poly(ribitol phosphate) <=> AMP + Diphosphate + O-D-Alanyl-poly(ribitol phosphate) (R02718, EC 6.1.1.13). Catalysed by D-alanine--poly(phosphoribitol) ligase subunit 1: H9L41_03345.
D-Glutamate => UDP-N-acetylmuramoyl-L-alanyl-D-glutamate. ATP + UDP-N-acetylmuramoyl-L-alanine + D-Glutamate <=> ADP + Orthophosphate + UDP-N-acetylmuramoyl-L-alanyl-D-glutamate (R02783, EC 6.3.2.9). Catalysed by UDP-N-acetylmuramoylalanine--D-glutamate ligase: murD (H9L41_22640).
L-Glutamate <=> D-Glutamate (R00260, EC 5.1.1.3). Catalysed by glutamate racemase: H9L41_19940.
L-Ornithine <=> D-Ornithine (R00672, EC 5.1.1.12). Catalysed by ornithine racemase: H9L41_05920.
D-Phenylalanine => Phenylpyruvate. D-Phenylalanine + H2O + Quinone <=> Phenylpyruvate + Ammonia + Hydroquinone (R01374, EC 1.4.5.1). Catalysed by D-amino-acid dehydrogenase: H9L41_12205, H9L41_14100.
D-Phenylalanine <=> Phenylpyruvate. D-Phenylalanine + 2-Oxoglutarate <=> Phenylpyruvate + D-Glutamate (R01582, EC 2.6.1.21). Catalysed by D-alanine transaminase: H9L41_04485.
D-Threonine <=> Acetaldehyde + Glycine. D-Threonine <=> Glycine + Acetaldehyde (R08195, EC 4.1.2.42). Catalysed by D-threonine aldolase: H9L41_12085.
LL-2,6-Diaminoheptanedioate <=> meso-2,6-Diaminoheptanedioate (R02735, EC 5.1.1.7). Catalysed by diaminopimelate epimerase: dapF (H9L41_00520).
meso-2,6-Diaminoheptanedioate => L-Lysine. meso-2,6-Diaminoheptanedioate <=> L-Lysine + CO2 (R00451, EC 4.1.1.20). Catalysed by diaminopimelate decarboxylase: lysA (H9L41_04595).
D-Lysine => 6-Amino-2-oxohexanoate. D-Lysine + 2-Oxo acid <=> 6-Amino-2-oxohexanoate + D-Amino acid (R02851, EC 2.6.1.21). Catalysed by D-alanine transaminase: H9L41_04485.

[Modules complete in this genome]
Hydroxyproline degradation, trans-4-hydroxy-L-proline => 2-oxoglutarate (M00948)
